L-lysine biosynthesis via AAA pathway in Haladaptatus paucihalophilus DX253

Class: Amino-acid biosynthesis. Proteins placed by automatic annotation (unreviewed entries).

Sub-pathway: L-lysine from L-alpha-aminoadipate (Thermus route)
Step 2 of 5: [amino-group carrier protein]-L-2-aminoadipate 6-kinase (EC 2.7.2.17); [amino-group carrier protein]-L-glutamate 6-kinase (EC 2.7.2.19). Genes: lysZ (SAMN05444342_2096, E7QN73)
  [amino-group carrier protein]-C-terminal-N-(1,4-dicarboxybutan-1-yl)-L-glutamine + ATP = [amino-group carrier protein]-C-terminal-N-(1-carboxy-5-phosphooxy-5-oxopentan-1-yl)-L-glutamine + ADP [RHEA:41944]
  [amino-group carrier protein]-C-terminal-gamma-(L-glutamyl)-L-glutamate + ATP = [amino-group carrier protein]-C-terminal-gamma-(5-phospho-L-glutamyl)-L-glutamate + ADP [RHEA:52632]
Step 3 of 5: [amino-group carrier protein]-6-phospho-L-2-aminoadipate reductase (EC 1.2.1.103); [amino-group carrier protein]-5-phospho-L-glutamate reductase (EC 1.2.1.106). Genes: lysY (SAMN05444342_2097, E7QN72)
  [amino-group carrier protein]-C-terminal-N-(1-carboxy-5-oxopentan-1-yl)-L-glutamine + phosphate + NADP(+) = [amino-group carrier protein]-C-terminal-N-(1-carboxy-5-phosphooxy-5-oxopentan-1-yl)-L-glutamine + NADPH + H(+) [RHEA:41948]
  [amino-group carrier protein]-C-terminal-gamma-(L-glutamyl-5-semialdehyde)-L-glutamate + phosphate + NADP(+) = [amino-group carrier protein]-C-terminal-gamma-(5-phospho-L-glutamyl)-L-glutamate + NADPH + H(+) [RHEA:52668]
Step 4 of 5: [amino group carrier protein]-gamma-(L-lysyl)-L-glutamate aminotransferase (EC 2.6.1.118); [amino-group carrier protein]-gamma-(L-ornithyl)-L-glutamate aminotransferase (EC 2.6.1.124). Genes: lysJ (SAMN05444342_2095, E7QN74)
  [amino-group carrier protein]-C-terminal-gamma-(L-lysyl)-L-glutamate + 2-oxoglutarate = [amino-group carrier protein]-C-terminal-N-(1-carboxy-5-oxopentan-1-yl)-L-glutamine + L-glutamate [RHEA:41952]
  [amino-group carrier protein]-C-terminal-gamma-(L-ornithyl)-L-glutamate + 2-oxoglutarate = [amino-group carrier protein]-C-terminal-gamma-(L-glutamyl-5-semialdehyde)-L-glutamate + L-glutamate [RHEA:52672]
Step 5 of 5: [amino group carrier protein]-lysine hydrolase (EC 3.5.1.130); [amino group carrier protein]-ornithine hydrolase (EC 3.5.1.132). Genes: lysK (SAMN05444342_2094, A0A1M6UGH4)
  [amino-group carrier protein]-C-terminal-gamma-(L-lysyl)-L-glutamate + H2O = [amino-group carrier protein]-C-terminal-L-glutamate + L-lysine [RHEA:48684]
  [amino-group carrier protein]-C-terminal-gamma-(L-ornithyl)-L-glutamate + H2O = [amino-group carrier protein]-C-terminal-L-glutamate + L-ornithine [RHEA:52676]
